TRNA-queuosine biosynthesis in Methylovirgula ligni

Class: tRNA modification. Proteins placed by automatic annotation (unreviewed entries).

Member: preQ1 synthase (EC 1.7.1.13). Genes: queF (DES32_1831, A0A3D9Z4C1)
  7-aminomethyl-7-carbaguanine + 2 NADP(+) = 7-cyano-7-carbaguanine + 2 NADPH + 3 H(+) [RHEA:13409]
Member: tRNA-guanosine(34) preQ1 transglycosylase (EC 2.4.2.29). Genes: tgt (DES32_1671, A0A3D9Z208)
  7-aminomethyl-7-carbaguanine + guanosine(34) in tRNA = 7-aminomethyl-7-carbaguanosine(34) in tRNA + guanine [RHEA:24104]
Member: S-adenosylmethionine:tRNA ribosyltransferase-isomerase (EC 2.4.99.17). Genes: queA (DES32_1672, A0A3D9YZL0)
  7-aminomethyl-7-carbaguanosine(34) in tRNA + S-adenosyl-L-methionine = epoxyqueuosine(34) in tRNA + adenine + L-methionine + 2 H(+) [RHEA:32155]
